MapMan bin: Nucleotide metabolism > purines > catabolism > ureidoglycolate amidohydrolase
Species: Arabidopsis thaliana
Database: MapMan bin assignment (PLAZA 5.0)
Identifier: 6.1.5.10
Parent bin: Nucleotide metabolism > purines > catabolism

Genes assigned to this bin (1):
- UAH (ureidoglycolate amidohydrolase)
